Galactose metabolism in Spirosoma endophyticum

Class: Carbohydrate metabolism. Proteins placed by automatic annotation (unreviewed entries).

Member: galactokinase (EC 2.7.1.6). Genes: galK (SAMN05216167_10281, A0A1I1KY17)
  alpha-D-galactose + ATP = alpha-D-galactose 1-phosphate + ADP + H(+) [RHEA:13553]
Member: UDP-glucose 4-epimerase (EC 5.1.3.2). Genes: SAMN05216167_105209 (A0A1I1SS38)
  UDP-alpha-D-glucose = UDP-alpha-D-galactose [RHEA:22168]
